# Medtr8g033250 targets (part 3 of 7)

Organism: Medicago truncatula
Source: PlantRegMap
Method: promoter scan with the factor's binding motif, no further support

Genes with the motif in their promoter, continued:
Medtr3g435470, Medtr5g026350, Medtr1g106470, Medtr8g075655, Medtr1g074230, Medtr1g036720, Medtr1g087030, Medtr5g076800, Medtr5g083290, Medtr0257s0060, Medtr6g006190, Medtr5g041570, Medtr8g102610, Medtr5g070440, Medtr2g105740, Medtr8g078370, Medtr0016s0030, Medtr4g081940, Medtr8g094800, Medtr1g045790, Medtr2g027740, Medtr0027s0040, Medtr8g039690, Medtr6g055240, Medtr1g094980,
Medtr1g102710, Medtr5g096460, Medtr4g084710, Medtr2g437010, Medtr8g027730, Medtr8g037335, Medtr2g081270, Medtr4g013355, Medtr7g088420, Medtr1g080960, Medtr8g470100, Medtr4g047950, Medtr2g060720, Medtr3g104080, Medtr2g015850, Medtr5g093500, Medtr8g070950, Medtr4g031780, Medtr4g014620, Medtr2g018290, Medtr6g029240, Medtr2g014940, Medtr5g024615, Medtr6g072600, Medtr1g048000,
Medtr4g108820, Medtr7g445520, Medtr0014s0350, Medtr8g470970, Medtr5g056560, Medtr2g071900, Medtr8g091920, Medtr8g058420, Medtr0474s0020, Medtr1g026480, Medtr7g101290, Medtr3g055930, Medtr2g020860, Medtr1g050750, Medtr1g054340, Medtr8g098910, Medtr6g008500, Medtr8g087310, Medtr2g097790, Medtr8g052550, Medtr7g102700, Medtr5g029100, Medtr2g020930, Medtr7g070350, Medtr7g090210,
Medtr3g067885, Medtr3g066170, Medtr6g071510, Medtr7g018020, Medtr0050s0090, Medtr0002s0210, Medtr2g451380, Medtr5g088160, Medtr8g106540, Medtr4g010615, Medtr2g007870, Medtr0433s0040, Medtr3g093980, Medtr3g055080, Medtr1g103420, Medtr1g056650, Medtr0019s0210, Medtr4g129730, Medtr7g027065, Medtr1g100687, Medtr2g010760, Medtr2g039910, Medtr5g034510, Medtr3g023820, Medtr1g116240,
Medtr6g006700, Medtr6g010800, Medtr7g008030, Medtr5g042910, Medtr4g124090, Medtr8g088050, Medtr1g100880, Medtr5g071720, Medtr2g027670, Medtr7g034095, Medtr0103s0050, Medtr4g068870, Medtr5g031840, Medtr5g071900, Medtr5g092670, Medtr5g011360, Medtr7g096750, Medtr0472s0020, Medtr3g053240, Medtr8g062440, Medtr2g042750, Medtr3g048960, Medtr8g015040, Medtr5g023980, Medtr4g108130,
Medtr6g085190, Medtr1g041345, Medtr4g124260, Medtr0087s0080, Medtr8g069985, Medtr8g107000, Medtr4g101340, Medtr3g103380, Medtr3g061780, Medtr6g043890, Medtr4g093910, Medtr2g091080, Medtr7g078190, Medtr7g117870, Medtr8g466760, Medtr1g012520, Medtr3g025230, Medtr0048s0220, Medtr4g094295, Medtr5g083690, Medtr5g042880, Medtr8g093530, Medtr1g051625, Medtr2g035130, Medtr5g097410,
Medtr4g120360, Medtr2g461400, Medtr2g016580, Medtr4g123930, Medtr8g099145, Medtr4g030930, Medtr2g435800, Medtr3g118090, Medtr2g097900, Medtr5g084265, Medtr8g071920, Medtr1g098300, Medtr4g123500, Medtr3g065100, Medtr2g027360, Medtr8g463110, Medtr3g097490, Medtr8g078850, Medtr1g090817, Medtr1g040380, Medtr4g062340, Medtr7g025450, Medtr8g013910, Medtr2g029960, Medtr7g098300,
Medtr4g046663, Medtr8g089110, Medtr4g114030, Medtr4g061670, Medtr7g058660, Medtr4g084250, Medtr6g042200, Medtr8g087420, Medtr8g011110, Medtr7g023590, Medtr3g091605, Medtr3g008010, Medtr2g059310, Medtr2g026635, Medtr7g078440, Medtr5g009360, Medtr1g052925, Medtr6g039490, Medtr8g038805, Medtr7g071330, Medtr2g086390, Medtr7g076885, Medtr7g116590, Medtr4g061340, Medtr2g048240,
Medtr3g029720, Medtr1g006695, Medtr8g011575, Medtr5g024320, Medtr2g016060, Medtr1g114600, Medtr6g055230, Medtr1g114290, Medtr1g021330, Medtr7g114580, Medtr8g019120, Medtr2g025480, Medtr2g060650, Medtr2g084620, Medtr4g076490, Medtr6g053680, Medtr3g011190, Medtr2g037140, Medtr8g074230, Medtr3g465800, Medtr1g069920, Medtr2g087985, Medtr4g094525, Medtr8g099975, Medtr1g096980,
Medtr8g078690, Medtr5g010560, Medtr3g463620, Medtr2g101270, Medtr7g060170, Medtr8g039260, Medtr2g075230, Medtr7g451340, Medtr8g013720, Medtr3g115120, Medtr4g080320, Medtr2g014180, Medtr4g128020, Medtr7g104555, Medtr5g009710, Medtr7g026215, Medtr6g025650, Medtr7g072580, Medtr6g088675, Medtr3g006000, Medtr5g016920, Medtr7g062900, Medtr1g080478, Medtr7g039500, Medtr2g029720,
Medtr1g022960, Medtr7g112380, Medtr1g060050, Medtr2g086610, Medtr3g075180, Medtr7g112070, Medtr4g078750, Medtr3g466930, Medtr8g017040, Medtr2g026520, Medtr8g442460, Medtr5g072400, Medtr4g070190, Medtr3g034060, Medtr2g063863, Medtr3g435660, Medtr5g096420, Medtr4g123750, Medtr8g005255, Medtr7g078730, Medtr8g036780, Medtr8g463380, Medtr2g098580, Medtr1g100593, Medtr5g076350,
Medtr4g086855, Medtr7g405790, Medtr2g017710, Medtr8g005720, Medtr8g014220, Medtr4g024700, Medtr6g012280, Medtr6g072510, Medtr5g077870, Medtr4g129330, Medtr7g093210, Medtr2g095730, Medtr2g091150, Medtr3g464630, Medtr4g082580, Medtr5g021610, Medtr3g026150, Medtr5g044910, Medtr7g111280, Medtr1g076340, Medtr6g013455, Medtr2g098310, Medtr1g015520, Medtr1g041495, Medtr1g057420,
Medtr4g117610, Medtr1g097890, Medtr8g031610, Medtr6g061830, Medtr2g069750, Medtr3g089070, Medtr5g064500, Medtr1g081570, Medtr4g070640, Medtr8g035630, Medtr4g451355, Medtr7g090775, Medtr6g016090, Medtr4g074980, Medtr3g072200, Medtr4g006730, Medtr1g037050, Medtr4g101280, Medtr6g036940, Medtr1g088700, Medtr3g498775, Medtr1g078240, Medtr2g040990, Medtr2g035100, Medtr3g022380,
Medtr4g107510, Medtr6g047750, Medtr4g031140, Medtr1g101520, Medtr6g038090, Medtr1g061640, Medtr3g005890, Medtr2g104950, Medtr8g466500, Medtr3g116310, Medtr3g113670, Medtr4g093510, Medtr5g062890, Medtr3g081480, Medtr3g063070, Medtr7g110510, Medtr8g083240, Medtr6g087140, Medtr2g435530, Medtr4g085800, Medtr4g127010, Medtr7g112700, Medtr4g011370, Medtr7g103000, Medtr3g093750,
Medtr8g463610, Medtr1g012530, Medtr4g094472, Medtr7g027235, Medtr8g469230, Medtr5g020890, Medtr4g094675, Medtr3g064810, Medtr3g106770, Medtr8g085850, Medtr2g084190, Medtr1g114130, Medtr5g062850, Medtr8g041440, Medtr2g039235, Medtr7g083585, Medtr0004s0440, Medtr8g081620, Medtr8g058785, Medtr4g094255, Medtr4g110170, Medtr4g032200, Medtr7g072520, Medtr5g085810, Medtr3g085240,
Medtr8g076080, Medtr1g046090, Medtr4g083210, Medtr1g046360, Medtr8g028285, Medtr1g088230, Medtr8g099610, Medtr7g053330, Medtr6g015980, Medtr6g053210, Medtr7g060830, Medtr3g088945, Medtr0036s0210, Medtr2g032060, Medtr7g114390, Medtr4g113730, Medtr2g098540, Medtr6g092480, Medtr6g051970, Medtr4g124280, Medtr1g111270, Medtr0341s0010, Medtr4g028610, Medtr3g028195, Medtr3g092090,
Medtr6g465910, Medtr5g007480, Medtr3g025550, Medtr4g104070, Medtr8g080970, Medtr8g027565, Medtr8g015560, Medtr1g010080, Medtr1g081960, Medtr5g030580, Medtr7g031740, Medtr2g081170, Medtr1g043380, Medtr5g016880, Medtr3g067845, Medtr1g026540, Medtr4g006560, Medtr5g034080, Medtr6g037900, Medtr5g048550, Medtr3g052470, Medtr2g045070, Medtr1g116550, Medtr2g081860, Medtr7g101200,
Medtr2g026585, Medtr5g034420, Medtr8g073890, Medtr6g016495, Medtr4g078510, Medtr3g058550, Medtr3g104310, Medtr3g065160, Medtr8g095360, Medtr5g094230, Medtr2g035440, Medtr8g469120, Medtr7g057090, Medtr6g039060, Medtr7g082460, Medtr7g101180, Medtr8g064660, Medtr4g134410, Medtr2g017985, Medtr6g053160, Medtr3g056250, Medtr5g069410, Medtr2g034640, Medtr5g097730, Medtr2g105900,
Medtr3g084010, Medtr2g030865, Medtr7g073720, Medtr2g028970, Medtr8g057090, Medtr7g053430, Medtr2g093240, Medtr8g065990, Medtr5g076300, Medtr3g118200, Medtr6g034800, Medtr0432s0020, Medtr4g132390, Medtr6g084590, Medtr4g023610, Medtr2g018820, Medtr2g437200, Medtr3g463370, Medtr4g091470, Medtr4g118010, Medtr8g013860, Medtr2g041690, Medtr2g100930, Medtr3g025425, Medtr7g090630,
Medtr8g009300, Medtr6g472260, Medtr3g109880, Medtr2g022530, Medtr4g069260, Medtr1g060360, Medtr1g099150, Medtr1g008170, Medtr4g006270, Medtr6g088545, Medtr2g006820, Medtr5g092280, Medtr2g100590, Medtr1g098230, Medtr1g032880, Medtr1g064390, Medtr5g015460, Medtr4g128130, Medtr5g011480, Medtr5g075000, Medtr4g130220, Medtr3g116690, Medtr8g464610, Medtr7g024020, Medtr2g042130,
Medtr8g102600, Medtr7g060020, Medtr3g094710, Medtr1g029580, Medtr5g022750, Medtr1g040955, Medtr5g069740, Medtr3g100160, Medtr3g070890, Medtr3g087440, Medtr3g098810, Medtr4g088235, Medtr5g073820, Medtr4g073530, Medtr4g097005, Medtr1g059730, Medtr7g100360, Medtr7g052160, Medtr1g032020, Medtr2g087660, Medtr3g073160, Medtr4g101730, Medtr3g083080, Medtr5g099040, Medtr4g066270,
Medtr4g132420, Medtr5g044040, Medtr8g465700, Medtr3g048535, Medtr3g115460, Medtr6g045333, Medtr4g125300, Medtr4g063190, Medtr2g048580, Medtr1g050760, Medtr1779s0020, Medtr1g067000, Medtr1g053510, Medtr7g086610, Medtr6g004590, Medtr1g070240, Medtr2g103280, Medtr1g016850, Medtr5g065700, Medtr2g028400, Medtr7g055700, Medtr8g079980, Medtr0535s0060, Medtr7g088200, Medtr4g035820,
Medtr8g066310, Medtr6g071350, Medtr2g104450, Medtr6g092430, Medtr2g037890, Medtr1g069340, Medtr6g018890, Medtr2g077980, Medtr3g009470, Medtr5g048750, Medtr5g029775, Medtr1g115255, Medtr5g075490, Medtr8g066200, Medtr0017s0100, Medtr3g071850, Medtr2g017865, Medtr2g090175, Medtr4g122770, Medtr4g088720, Medtr4g125440, Medtr7g106120, Medtr1g089750, Medtr8g433010, Medtr2g012480,
Medtr8g087660, Medtr5g459320, Medtr4g084550, Medtr6g046900, Medtr8g089500, Medtr1g037460, Medtr1g018840, Medtr8g038090, Medtr7g009845, Medtr7g115130, Medtr4g095012, Medtr8g028335, Medtr5g088220, Medtr7g444870, Medtr4g130800, Medtr3g114970, Medtr3g063050, Medtr7g107650, Medtr2g017680, Medtr7g056533, Medtr3g089977, Medtr2g006240, Medtr3g463080, Medtr4g069930, Medtr8g090330,
Medtr3g104810, Medtr5g027670, Medtr5g087240, Medtr1g063190, Medtr1g036710, Medtr8g059125, Medtr1g017160, Medtr2g100595, Medtr4g078600, Medtr2g070780, Medtr5g016630, Medtr5g013590, Medtr3g049870, Medtr7g022790, Medtr2g032540, Medtr7g050935, Medtr1g011810, Medtr4g128160, Medtr7g088470, Medtr0853s0010, Medtr1g087100, Medtr8g468450, Medtr6g027740, Medtr7g102380, Medtr2g041140,
Medtr4g027040, Medtr2g014430, Medtr7g012400, Medtr7g045808, Medtr1g094770, Medtr2g094190, Medtr2g096140, Medtr1g053360, Medtr4g050810, Medtr1g027040, Medtr1g027500, Medtr3g465300, Medtr6g086625, Medtr1g034180, Medtr6g015620, Medtr8g039410, Medtr6g022210, Medtr7g075453, Medtr7g117435, Medtr8g062145, Medtr6g084260, Medtr2g435810, Medtr8g038390, Medtr7g113400, Medtr2g005820,
Medtr4g092770, Medtr3g069570, Medtr8g058990, Medtr1g109630, Medtr7g085070, Medtr8g102070, Medtr7g006060, Medtr4g131720, Medtr4g130820, Medtr6g093210, Medtr8g103950, Medtr2g094750, Medtr7g006380, Medtr8g095415, Medtr1g085070, Medtr4g037080, Medtr3g065370, Medtr3g058680, Medtr6g086365, Medtr4g120160, Medtr4g116410, Medtr4g068010, Medtr8g070530, Medtr8g106670, Medtr7g014630,
Medtr7g114680, Medtr7g072500, Medtr3g104160, Medtr4g113820, Medtr0012s0240, Medtr1g075880, Medtr4g124360, Medtr8g042380, Medtr4g046847, Medtr5g098680, Medtr2g007440, Medtr8g063430, Medtr7g077840, Medtr0140s0070, Medtr8g071230, Medtr2g005790, Medtr8g077790, Medtr3g087200, Medtr5g064420, Medtr3g046830, Medtr8g033290, Medtr4g078160, Medtr5g037290, Medtr3g079600, Medtr5g008890,
Medtr4g033285, Medtr8g074510, Medtr6g075950, Medtr7g103230, Medtr1g057240, Medtr7g108845, Medtr4g071550, Medtr4g114785, Medtr7g092800, Medtr3g102520, Medtr3g028270, Medtr8g074907, Medtr4g065030, Medtr7g056417, Medtr4g074170, Medtr5g037920, Medtr4g107460, Medtr8g105590, Medtr0654s0010, Medtr7g095340, Medtr2g038410, Medtr6g088740, Medtr8g079060, Medtr7g070070, Medtr4g022520,
Medtr5g064890, Medtr2g103770, Medtr7g026650, Medtr2g084660, Medtr2g006020, Medtr7g056677, Medtr2g034350, Medtr6g070950, Medtr1g019030, Medtr4g018693, Medtr3g078700, Medtr3g104670, Medtr7g083500, Medtr3g465790, Medtr8g056820, Medtr7g025300, Medtr7g047560, Medtr5g064990, Medtr1g067780, Medtr4g131000, Medtr1g009960, Medtr6g079670, Medtr0015s0130, Medtr1g064017, Medtr4g110020,
Medtr4g131350, Medtr3g088480, Medtr7g017300, Medtr8g011720, Medtr1g008220, Medtr2g437480, Medtr5g020800, Medtr7g079820, Medtr7g051220, Medtr3g058560, Medtr4g014070, Medtr5g082030, Medtr4g077030, Medtr3g050835, Medtr4g007230, Medtr4g105790, Medtr2g104890, Medtr8g099900, Medtr4g017690, Medtr4g010650, Medtr8g022990, Medtr2g450710, Medtr7g062120, Medtr4g036505, Medtr2g048520,
Medtr4g030200, Medtr4g013300, Medtr3g114410, Medtr4g092570, Medtr3g014380, Medtr7g028190, Medtr5g007060, Medtr7g009265, Medtr2g033830, Medtr4g032740, Medtr3g108520, Medtr5g081270, Medtr7g076080, Medtr1g057110, Medtr1g016980, Medtr3g015080, Medtr0182s0050, Medtr0652s0010, Medtr5g048270, Medtr3g081000, Medtr3g064560, Medtr7g074450, Medtr4g113070, Medtr1g036020, Medtr2g017540,
Medtr7g096300, Medtr8g010070, Medtr4g117870, Medtr1g103540, Medtr7g039370, Medtr5g017130, Medtr8g463270, Medtr3g094740, Medtr5g010260, Medtr5g066127, Medtr3g448960, Medtr5g071600, Medtr8g042510, Medtr2g061760, Medtr1g094635, Medtr8g015580, Medtr1g054310, Medtr5g033340, Medtr5g018550, Medtr7g406830, Medtr6g023070, Medtr8g033340, Medtr3g080570, Medtr4g021175, Medtr3g465740,
Medtr1g053665, Medtr4g116860, Medtr1g018420, Medtr8g028550, Medtr5g066800, Medtr2g049630, Medtr5g043820, Medtr2g072080, Medtr5g027920, Medtr4g019110, Medtr4g114635, Medtr8g010050, Medtr1g075800, Medtr8g006780, Medtr4g035705, Medtr5g097210, Medtr5g036080, Medtr2g104910, Medtr5g014410, Medtr2g028440, Medtr8g054220, Medtr6g071140, Medtr6g007787, Medtr2g072270, Medtr5g038930,
Medtr4g024940, Medtr3g031370, Medtr0036s0250, Medtr4g084870, Medtr6g035180, Medtr4g069550, Medtr0046s0090, Medtr8g442360, Medtr4g114540, Medtr1g089820, Medtr6g027620, Medtr3g007600, Medtr6g017215, Medtr1g103670, Medtr6g445430, Medtr6g081890, Medtr7g104170, Medtr1g066870, Medtr3g103520, Medtr1g021835, Medtr6g088685, Medtr5g022130, Medtr1g029380, Medtr5g068470, Medtr6g004360,
Medtr2g045440, Medtr1g037010, Medtr7g090860, Medtr6g012330, Medtr2g105410, Medtr3g069440, Medtr7g092020, Medtr1g086740, Medtr2g082410, Medtr4g122690, Medtr2g009990, Medtr3g117890, Medtr2g101120, Medtr8g101560, Medtr1g112270, Medtr7g016010, Medtr5g007910, Medtr3g055620, Medtr2g016220, Medtr5g094920, Medtr7g093130, Medtr4g121020, Medtr4g024710, Medtr2g072340, Medtr8g012610,
Medtr7g080560, Medtr6g004960, Medtr5g071560, Medtr8g044290, Medtr8g016940, Medtr1g050640, Medtr3g104840, Medtr0004s0350, Medtr2g043170, Medtr3g079270, Medtr8g085430, Medtr7g026750, Medtr3g070000, Medtr1g037250, Medtr4g015450, Medtr4g018747, Medtr6g042420, Medtr5g085100, Medtr7g027185, Medtr4g123760, Medtr6g006220, Medtr1g017890, Medtr1g027440, Medtr5g089960, Medtr7g082910,
Medtr8g030600, Medtr4g098650, Medtr4g077330, Medtr1g115160, Medtr4g053290, Medtr7g093260, Medtr7g109150, Medtr7g073200, Medtr7g025010, Medtr4g082360, Medtr0049s0110, Medtr1g077460, Medtr8g099415, Medtr8g461260, Medtr1g049020, Medtr1g091900, Medtr5g012910, Medtr5g010030, Medtr1g071290, Medtr4g044357, Medtr1g115250, Medtr3g095550, Medtr4g009760, Medtr1g021120, Medtr3g073820,
Medtr5g098660, Medtr7g051510, Medtr5g024770, Medtr8g026830, Medtr8g040590, Medtr3g088925, Medtr8g068550, Medtr0003s0130, Medtr1g023985, Medtr3g081430, Medtr2g093800, Medtr5g067120, Medtr4g122570, Medtr4g018737, Medtr5g084455, Medtr7g006700, Medtr5g013960, Medtr4g121040, Medtr3g032530, Medtr2g436960, Medtr3g104850, Medtr4g049520, Medtr1g072220, Medtr2g073570, Medtr5g077245,
Medtr5g036540, Medtr7g017270, Medtr2g015800, Medtr0562s0020, Medtr4g133750, Medtr6g072280, Medtr1g077300, Medtr3g097220, Medtr1g079940, Medtr4g083383, Medtr1g025490, Medtr7g033910, Medtr5g077780, Medtr1g021040, Medtr4g015990, Medtr4g095018, Medtr8g027840, Medtr4g111945, Medtr7g075520, Medtr8g442610, Medtr8g014690, Medtr1g067690, Medtr3g052770, Medtr6g051690, Medtr7g117720,
Medtr5g021390, Medtr7g090880, Medtr1g014240, Medtr1g047490, Medtr0024s0090, Medtr5g016480, Medtr1g099480, Medtr8g014160, Medtr7g088550, Medtr1g017220, Medtr5g008900, Medtr1g027150, Medtr5g072130, Medtr8g062660, Medtr3g051390, Medtr4g113920, Medtr2g017420, Medtr5g078420, Medtr1g094960, Medtr5g016550, Medtr7g076740, Medtr4g014340, Medtr5g015690, Medtr2g077630, Medtr5g048720,
Medtr7g096530, Medtr1g115215, Medtr3g113260, Medtr3g006530, Medtr4g063735, Medtr0443s0060, Medtr1g050318, Medtr4g123870, Medtr6g005470, Medtr2g088910, Medtr3g049820, Medtr7g095220, Medtr1384s0010, Medtr1g097450, Medtr8g021130, Medtr1g078200, Medtr8g065740, Medtr4g008540, Medtr6g042290, Medtr1g072780, Medtr3g030050, Medtr5g097080, Medtr4g100830, Medtr4g013380, Medtr3g071600,
Medtr4g071455, Medtr2g089975, Medtr8g099335, Medtr6g012960, Medtr7g112160, Medtr7g072390, Medtr8g024050, Medtr3g012470, Medtr5g078620, Medtr6g466150, Medtr5g025390, Medtr3g086440, Medtr7g076250, Medtr5g073250, Medtr8g103730, Medtr7g078220, Medtr8g037300, Medtr6g478010, Medtr3g105990, Medtr2g039750, Medtr7g100600, Medtr2g025230, Medtr1g087080, Medtr0056s0160, Medtr7g093330,
Medtr2g039683, Medtr5g055650, Medtr5g007070, Medtr4g025330, Medtr1g076470, Medtr8g461080, Medtr2g018790, Medtr3g036210, Medtr7g031800, Medtr7g103210, Medtr4g032800, Medtr8g095320, Medtr5g023810, Medtr3g070490, Medtr4g017230, Medtr0045s0110, Medtr7g029510, Medtr3g056565, Medtr1g013600, Medtr3g118320, Medtr5g005640, Medtr7g116680, Medtr7g051230, Medtr1g052610, Medtr8g068540,
Medtr6g082590, Medtr5g038643, Medtr2g060670, Medtr1g105640, Medtr1g044690, Medtr3g110400, Medtr8g013095, Medtr8g039980, Medtr4g063940, Medtr4g065430, Medtr4g079980, Medtr1g094130, Medtr6g033295, Medtr0559s0020, Medtr4g108280, Medtr4g134090, Medtr4g033320, Medtr8g089885, Medtr4g064760, Medtr5g037300, Medtr4g114120, Medtr2g436080, Medtr5g054420, Medtr2g029040, Medtr8g095330,
Medtr3g099780, Medtr3g096990, Medtr7g094110, Medtr7g112040, Medtr8g021220, Medtr3g074900, Medtr6g049040, Medtr1g079830, Medtr5g013800, Medtr5g065040, Medtr7g110415, Medtr2g461530, Medtr6g059990, Medtr2g023320, Medtr3g451570, Medtr0028s0030, Medtr3g096300, Medtr3g073530, Medtr2g100470, Medtr3g005720, Medtr7g086820, Medtr7g091890, Medtr6g022300, Medtr1g035970, Medtr1g084220,
Medtr4g014460, Medtr0454s0020, Medtr1g083400, Medtr8g447360, Medtr5g073300, Medtr3g073230, Medtr4g007690, Medtr8g079495, Medtr6g075180, Medtr1g083995, Medtr3g080170, Medtr5g012630, Medtr5g004770, Medtr7g109390, Medtr4g057267, Medtr6g045437, Medtr7g050710, Medtr1g036690, Medtr2g054940, Medtr7g115070, Medtr8g039070, Medtr1g115525, Medtr2g102560, Medtr4g104210, Medtr8g068150,
Medtr1g087750, Medtr3g077350, Medtr5g024550, Medtr7g080260, Medtr2g071960, Medtr4g124160, Medtr1g047930, Medtr2g436790, Medtr8g020630, Medtr6g465430, Medtr2g044830, Medtr3g008290, Medtr7g056463, Medtr2g087620, Medtr8g042710, Medtr2g010920, Medtr5g046450, Medtr1g083850, Medtr4g113105, Medtr2g044900, Medtr6g082990, Medtr4g095330, Medtr7g089910, Medtr3g109310, Medtr8g103420,
Medtr1g079200, Medtr1g073690, Medtr4g046690, Medtr3g110720, Medtr3g067795, Medtr6g074900, Medtr5g013580, Medtr5g089510, Medtr2g048830, Medtr3g080310, Medtr3g095390, Medtr7g106870, Medtr4g098730, Medtr4g089040, Medtr5g056700, Medtr5g089190, Medtr3g082720, Medtr3g464730, Medtr3g103010, Medtr6g072955, Medtr4g097590, Medtr4g089055, Medtr0259s0030, Medtr1g101015, Medtr3g067475,
Medtr7g094870, Medtr1g083370, Medtr7g051967, Medtr2g080290, Medtr7g076970, Medtr1g060190, Medtr0653s0030, Medtr1g044500, Medtr4g076520, Medtr5g005130, Medtr4g102530, Medtr8g015060, Medtr8g098300, Medtr1g099360, Medtr5g018770, Medtr3g008230, Medtr1g041550, Medtr8g023040, Medtr8g446820, Medtr4g051880, Medtr4g009340, Medtr3g096230, Medtr8g093140, Medtr3g466480, Medtr6g025105,
Medtr5g083680, Medtr4g101870, Medtr7g039120, Medtr8g075400, Medtr2g091280, Medtr3g114950, Medtr6g022710, Medtr3g006740, Medtr1g113950, Medtr7g094760, Medtr5g094520, Medtr8g012865, Medtr0017s0240, Medtr8g442400, Medtr3g096940, Medtr4g125460, Medtr2g083955, Medtr2g097220, Medtr7g097230, Medtr6g016425, Medtr8g028555, Medtr3g005510, Medtr2g025770, Medtr7g098020, Medtr3g055240,
Medtr1g019005, Medtr4g045913, Medtr5g075340, Medtr5g033960, Medtr1g048460, Medtr3g079980, Medtr7g087550, Medtr1g102590, Medtr7g037260, Medtr3g026690, Medtr4g036765, Medtr3g094980, Medtr1g084890, Medtr7g117750, Medtr2g101190, Medtr2g014240, Medtr3g061590, Medtr4g114840, Medtr8g062420, Medtr1g019125, Medtr3g100150, Medtr0024s0310, Medtr7g031765, Medtr3g054030, Medtr7g091670,
Medtr4g085050, Medtr5g080160, Medtr8g077640, Medtr2g009130, Medtr3g015270, Medtr3g085440, Medtr8g080660, Medtr2g103777, Medtr8g023065, Medtr3g011900, Medtr2g091105, Medtr6g088650, Medtr8g027860, Medtr7g088370, Medtr8g042100, Medtr8g037345, Medtr3g103040, Medtr1g022185, Medtr5g064120, Medtr7g016840, Medtr8g468530, Medtr2g097860, Medtr7g046360, Medtr5g012470, Medtr1g083420,
Medtr8g021350, Medtr4g021380, Medtr8g085760, Medtr5g027900, Medtr5g026800, Medtr8g074640, Medtr6g477770, Medtr1g024860, Medtr7g089540, Medtr4g011690, Medtr4g131880, Medtr0372s0030, Medtr4g132060, Medtr0286s0070, Medtr5g037265, Medtr3g082410, Medtr1g418495, Medtr3g067910, Medtr4g128490, Medtr2g105590, Medtr8g468190, Medtr1g114520, Medtr7g098070, Medtr5g035010, Medtr1g074020,
Medtr3g056100, Medtr4g116030, Medtr7g100350, Medtr8g015100, Medtr3g109685, Medtr3g071480, Medtr1g017770, Medtr6g084580, Medtr6g006030, Medtr4g122070, Medtr1g105580, Medtr2g048860, Medtr5g017620, Medtr1g109080, Medtr6g053320, Medtr2g061790, Medtr7g406770, Medtr4g014240, Medtr8g021020, Medtr2g028170, Medtr1g069325, Medtr2g015560, Medtr1g099800, Medtr8g095420, Medtr1g097740,
Medtr3g111190, Medtr6g092890, Medtr8g017620, Medtr3g050055, Medtr4g011790, Medtr8g076150, Medtr4g045740, Medtr8g468430, Medtr7g090050, Medtr5g081960, Medtr2g039220, Medtr2g047892, Medtr3g110110, Medtr4g045723, Medtr8g467200, Medtr5g023000, Medtr8g019450, Medtr1g012840, Medtr8g066290, Medtr4g057500, Medtr2g098400, Medtr7g102920, Medtr5g095940, Medtr4g005740, Medtr6g055010,
Medtr2g038180, Medtr2g030210, Medtr7g112740, Medtr8g010620, Medtr4g127240, Medtr5g095660, Medtr5g077580, Medtr8g070000, Medtr0536s0010, Medtr2g081330, Medtr8g022820, Medtr1g019480, Medtr5g089940, Medtr6g004980, Medtr6g021840, Medtr8g098485, Medtr7g101750, Medtr6g011440, Medtr4g134790, Medtr7g053390, Medtr1g054100, Medtr2g098710, Medtr8g077430, Medtr2g438830, Medtr5g098580,
Medtr3g067875, Medtr8g070010, Medtr4g125330, Medtr5g048570, Medtr5g084090, Medtr6g086200, Medtr5g091450, Medtr7g068250, Medtr6g027630, Medtr6g082370, Medtr7g017790, Medtr3g102310, Medtr3g461480, Medtr4g119195, Medtr2g450870, Medtr2g097500, Medtr6g035265, Medtr4g094238, Medtr0116s0020, Medtr6g406390, Medtr3g009540, Medtr7g088825, Medtr3g498765, Medtr8g035610, Medtr3g008260,
Medtr8g036115, Medtr5g027000, Medtr2g038680, Medtr7g117200, Medtr0607s0040, Medtr8g469690, Medtr4g078220, Medtr7g087040, Medtr1g045440, Medtr4g415380, Medtr2g070600, Medtr2g102730, Medtr7g078800, Medtr5g047720, Medtr3g090760, Medtr4g078780, Medtr7g034625, Medtr5g076255, Medtr7g073560, Medtr1g078390, Medtr5g010650, Medtr4g019990, Medtr2g023450, Medtr2g099480, Medtr4g065980,
Medtr1g092700, Medtr7g103910, Medtr8g018445, Medtr4g050743, Medtr1g044020, Medtr7g107320, Medtr2g045100, Medtr4g112780, Medtr7g053260, Medtr5g012110, Medtr1g011880, Medtr4g078555, Medtr6g022580, Medtr8g076910, Medtr6g072320, Medtr1g088260, Medtr4g011880, Medtr3g060900, Medtr5g028340, Medtr4g074440, Medtr4g089100, Medtr5g091610, Medtr7g088040, Medtr5g041400, Medtr6g092190,
Medtr3g090180, Medtr4g113890, Medtr6g045353, Medtr4g106960, Medtr5g087370, Medtr1g032120, Medtr8g107140, Medtr5g025825, Medtr6g015760, Medtr2g034830, Medtr7g033445, Medtr5g013470, Medtr2g090595, Medtr1g099815, Medtr8g023830, Medtr2g038635, Medtr7g053500, Medtr1g067720, Medtr7g082700, Medtr5g092930, Medtr6g012130, Medtr4g057710, Medtr3g113240, Medtr2g063813, Medtr3g055610,
Medtr3g063010, Medtr6g018690, Medtr2g102090, Medtr4g081200, Medtr8g079680, Medtr3g075040, Medtr5g041305, Medtr7g093170, Medtr7g023620, Medtr5g025480, Medtr8g099640, Medtr7g093290, Medtr3g048970, Medtr7g034685, Medtr1g030300, Medtr4g063950, Medtr7g106600, Medtr0054s0120, Medtr2g023430, Medtr3g075210, Medtr4g101980, Medtr5g039940, Medtr7g045010, Medtr4g102220, Medtr5g010630,
Medtr7g112110, Medtr3g098420, Medtr1g087270, Medtr7g094940, Medtr1g116810, Medtr5g064610, Medtr7g058460, Medtr8g027545, Medtr8g007380, Medtr4g130490, Medtr2g087710, Medtr8g043430, Medtr8g094190, Medtr1g061090, Medtr5g099290, Medtr8g105210, Medtr2g067860, Medtr7g088260, Medtr5g006600, Medtr3g467190, Medtr6g039280, Medtr0152s0050, Medtr5g030170, Medtr4g118320, Medtr5g098710,
Medtr0025s0110, Medtr8g107310, Medtr5g097360, Medtr7g060910, Medtr2g084270, Medtr7g059515, Medtr7g016970, Medtr3g435550, Medtr6g060470, Medtr2g087780, Medtr2g012670, Medtr5g069700, Medtr8g045467, Medtr3g117990, Medtr8g079450, Medtr8g012290, Medtr1g107255, Medtr1g090980, Medtr7g056537, Medtr7g093090, Medtr2g101130, Medtr6g079960, Medtr7g085540, Medtr5g013530, Medtr6g038180,
Medtr6g004030, Medtr1g098400, Medtr6g086630, Medtr6g005430, Medtr7g024390, Medtr4g097600, Medtr8g006870, Medtr3g035940, Medtr7g035075, Medtr4g109360, Medtr4g053470, Medtr0017s0290, Medtr6g065420, Medtr3g466070, Medtr2g010110, Medtr2g079740, Medtr4g085720, Medtr2g013950, Medtr3g051520, Medtr4g104680, Medtr3g451380, Medtr2g073480, Medtr1g051585, Medtr3g031360, Medtr5g047930,
Medtr4g078150, Medtr2g103330, Medtr2g034030, Medtr6g014290, Medtr1g076310, Medtr3g094020, Medtr5g089110, Medtr8g028785, Medtr5g017470, Medtr4g084910, Medtr3g023160, Medtr0006s0240, Medtr5g022590, Medtr3g023470, Medtr8g017080, Medtr6g092860, Medtr5g097000, Medtr2g100830, Medtr1g029140, Medtr7g065660, Medtr0004s0210, Medtr2g048360, Medtr1g098960, Medtr1g077010, Medtr6g027390,
Medtr6g009620, Medtr3g075360, Medtr3g108010, Medtr5g095050, Medtr6g023685, Medtr8g447090, Medtr8g087000, Medtr5g084270, Medtr4g005510, Medtr3g093930, Medtr5g008695, Medtr6g029210, Medtr4g053490, Medtr4g091510, Medtr8g007445, Medtr5g069530, Medtr5g090130, Medtr5g006890, Medtr4g005440, Medtr7g092270, Medtr5g039530, Medtr7g451610, Medtr6g488220, Medtr5g018540, Medtr3g064880,
Medtr3g091760, Medtr3g099380, Medtr7g065810, Medtr6g016060, Medtr2g076500, Medtr8g040043, Medtr3g111600, Medtr4g080800, Medtr8g007320, Medtr7g082150, Medtr1g036860, Medtr4g451275, Medtr7g020870, Medtr8g069360, Medtr7g021550, Medtr5g085200, Medtr3g069910, Medtr7g445650, Medtr5g011840, Medtr3g116930, Medtr1g031110, Medtr2g093730, Medtr3g063990, Medtr5g098200, Medtr6g025550,
Medtr7g055930, Medtr1g023110, Medtr5g009310, Medtr6g044810, Medtr1g111970, Medtr4g072990, Medtr6g015585, Medtr1g024025, Medtr3g455960, Medtr6g021730, Medtr5g062300, Medtr5g018010, Medtr6g086740, Medtr6g009370, Medtr1g051840, Medtr7g405840, Medtr2g041360, Medtr8g054400, Medtr4g088110, Medtr8g062150, Medtr2g012800, Medtr6g084700, Medtr8g067230, Medtr2g033860, Medtr7g117385,
Medtr4g119860, Medtr7g091490, Medtr2g019000, Medtr3g011800, Medtr8g043660, Medtr1g007740, Medtr3g011820, Medtr4g122712, Medtr8g469780, Medtr3g099410, Medtr7g007290, Medtr3g064280, Medtr3g084720, Medtr7g028610, Medtr7g090290, Medtr3g099080, Medtr7g075260, Medtr6g464460, Medtr1g088630, Medtr1g011280, Medtr5g073230, Medtr3g008190, Medtr6g015265, Medtr4g051698, Medtr6g027810,
Medtr0041s0110, Medtr0031s0050, Medtr7g107180, Medtr5g095780, Medtr3g115370, Medtr5g459500, Medtr8g051670, Medtr7g011280, Medtr6g066210, Medtr3g085330, Medtr5g091010, Medtr1g026170, Medtr3g080040, Medtr3g106520, Medtr4g030880, Medtr3g033810, Medtr7g022230, Medtr1g094215, Medtr5g007080, Medtr7g081500, Medtr7g024340, Medtr2g081180, Medtr5g023580, Medtr5g092590, Medtr8g095280,
Medtr1g009660, Medtr5g012650, Medtr4g116010, Medtr2g014720, Medtr3g006640, Medtr0324s0040, Medtr4g134620, Medtr4g081180, Medtr5g084840, Medtr0129s0120, Medtr6g016435, Medtr5g069180, Medtr8g011440, Medtr3g088985, Medtr4g096820, Medtr3g020100, Medtr2g026010, Medtr7g105910, Medtr3g437850, Medtr1g022410, Medtr1g111830, Medtr6g061800, Medtr2g014990, Medtr3g449600, Medtr8g035780,
Medtr5g065843, Medtr1g046740, Medtr3g113870, Medtr4g131900, Medtr3g100090, Medtr3g072460, Medtr2g098650, Medtr4g103565, Medtr7g094340, Medtr8g022160, Medtr3g063210, Medtr2g450270, Medtr8g080090, Medtr6g471360, Medtr8g466190, Medtr8g068990, Medtr7g018270, Medtr3g113180, Medtr4g055130, Medtr6g035010, Medtr3g069620, Medtr5g038430, Medtr8g018100, Medtr5g010130, Medtr2g090710,
Medtr7g066220, Medtr4g028640, Medtr5g087630, Medtr7g090150, Medtr8g467040, Medtr3g012410, Medtr6g038920, Medtr3g036240, Medtr6g007160, Medtr5g074960, Medtr2g090750, Medtr4g082355, Medtr2g016690, Medtr4g021785, Medtr4g045917, Medtr2g104970, Medtr7g111880, Medtr8g060730, Medtr7g102860, Medtr5g041940, Medtr4g009960, Medtr5g010580, Medtr4g088980, Medtr1g036490, Medtr5g088550
